coenzyme A biosynthesis

Organism: Escherichia coli Nissle 1917
Source: ECOL316435-WGSCyc 22.0 (computationally predicted pathway/genome database)

Reaction steps:
1. D-4'-phosphopantothenate + L-cysteine + CTP => H+ + R-4'-phosphopantothenoyl-L-cysteine + diphosphate + CMP (EC 6.3.2.5; P-PANTOCYSLIG-RXN)
   enzyme: Phosphopantothenoylcysteine decarboxylase, encoded by GNBM-2230
2. H+ + R-4'-phosphopantothenoyl-L-cysteine => 4'-phosphopantetheine + CO2 (EC 4.1.1.36; P-PANTOCYSDECARB-RXN)
   enzyme: Phosphopantothenoylcysteine decarboxylase, encoded by GNBM-2230
3. H+ + 4'-phosphopantetheine + ATP => dephospho-CoA + diphosphate (EC 2.7.7.3; PANTEPADENYLYLTRAN-RXN)
   enzyme: Phosphopantetheine adenylyltransferase, encoded by GNBM-2225
4. dephospho-CoA + ATP => H+ + coenzyme A + ADP (EC 2.7.1.24; DEPHOSPHOCOAKIN-RXN)
   enzyme: Dephospho-CoA kinase, encoded by GNBM-3758

Genes (3): GNBM-2230, GNBM-2225, GNBM-3758

Identifier: COA-PWY
Synonyms: CoA biosynthesis
Pathway class: Coenzyme A Biosynthesis
Part of: pantothenate and coenzyme A biosynthesis I
Evidence: computational
